Monobactam biosynthesis - Coprothermobacter proteolyticus
KEGG pathway cpo00261
Organism: Coprothermobacter proteolyticus (Prokaryotes > Bacteria > Coprothermobacterota > Coprothermobacter)
Projected from a reference pathway through KEGG orthologs, so not all of it need apply to this organism.
Class: Metabolism > Biosynthesis of other secondary metabolites

[Reactions]
* L-Aspartate => 4-Phospho-L-aspartate. ATP + L-Aspartate <=> ADP + 4-Phospho-L-aspartate (R00480, EC 2.7.2.4). Catalysed by bifunctional aspartokinase / homoserine dehydrogenase 1: COPRO5265_0015.
* Pyruvate + L-Aspartate 4-semialdehyde => (2S,4S)-4-Hydroxy-2,3,4,5-tetrahydrodipicolinate. L-Aspartate 4-semialdehyde + Pyruvate <=> (2S,4S)-4-Hydroxy-2,3,4,5-tetrahydrodipicolinate + H2O (R10147, EC 4.3.3.7). Catalysed by 4-hydroxy-tetrahydrodipicolinate synthase: COPRO5265_1180.

[Other genes on the map]
* COPRO5265_0019: aspartate-semialdehyde dehydrogenase [K00133; EC 1.2.1.11]
